# Notch signaling pathway - Pantherophis guttatus (corn snake)
KEGG pathway pgut04330
Organism: Pantherophis guttatus (corn snake) (Eukaryotes > Animals > Reptiles > Squamata)
The steps and any description are KEGG's general ones. This genome's genes are matched to them by orthology.
Class: Environmental Information Processing > Signal transduction

Interactions and regulation (reference wiring, genes placed by orthology):
- Key: -> activation, -| inhibition, => induced expression, =| repressed expression, --- binding, -+- dissociation, ..> indirect effect, -/- lost interaction, ... state change.
- RFNG/LFNG -> NOTCH1/NOTCH3/NOTCH4 (inhibition)
- NOTCH1/NOTCH3/NOTCH4 -> DTX1 group (DTX1, DTX3, DTX4, DTX2, DTX3L)
- NOTCH1/NOTCH3/NOTCH4 is linked to RBPJ/RBPJL via Notch intracellular domain
- RBPJ/RBPJL => HES4/HES1; PTCRA; HEY2/HEY1; NRARP
- RBPJ/RBPJL --- SNW1
- DLL4/DLL1/DLL3 -> NOTCH1/NOTCH3/NOTCH4
- JAG1/JAG2 -> NOTCH1/NOTCH3/NOTCH4 (inhibition)
- ADAM17 -> NOTCH1/NOTCH3/NOTCH4
- NUMB/NUMBL -| NOTCH1/NOTCH3/NOTCH4
- ITCH -| NOTCH1/NOTCH3/NOTCH4 (ubiquitination)
- the complex of APH1A/117679714 [APH1] + PSEN1/PSEN2 + PSENEN + NCSTN -> NOTCH1/NOTCH3/NOTCH4
- the complex of EP300 group (EP300, CREBBP, KAT2B, KAT2A) + MAML3/MAML1/MAML2 -> RBPJ/RBPJL
- DVL2/DVL3 -| NOTCH1/NOTCH3/NOTCH4
- SPEN -| RBPJ/RBPJL
- the complex of HDAC2/HDAC1 + CTBP1 group (CTBP1, CTBP2, 117679513 [CTBP], 132710901 [CTBP]) -| RBPJ/RBPJL
- HES4/HES1 -| RBPJ/RBPJL
- the complex of HDAC2/HDAC1 + TLE1 group (TLE1, TLE2, 117661414 [GRO], 117668572 [GRO], 117676249 [GRO]) -| RBPJ/RBPJL
- the complex of HDAC2/HDAC1 + CIRSR + NCOR2 -| RBPJ/RBPJL
- NRARP -| RBPJ/RBPJL
- ATXN1L/ATXN1 -| RBPJ/RBPJL

Genes:
- DVL2 (117657138): segment polarity protein dishevelled [K02353]
- DVL3 (117660249): segment polarity protein dishevelled [K02353]
- NOTCH1 (117671311): Notch 1 [K02599]
- CTBP1 (117664832): C-terminal-binding protein 1 isoform X1 [K04496; EC 1.1.1.428]
- CTBP2 (117676712): C-terminal-binding protein 2 isoform X1 [K04496; EC 1.1.1.428]
- 117679513: C-terminal-binding protein 2 [K04496; EC 1.1.1.428]
- 132710901: C-terminal-binding protein 2 [K04496; EC 1.1.1.428]
- TLE1 (117661411): transducin-like enhancer protein 1 isoform X2 [K04497]
- 117661414: transducin-like enhancer protein 4 isoform X1 [K04497]
- 117668572: transducin-like enhancer protein 1 [K04497]
- TLE2 (117668573): transducin-like enhancer protein 2 isoform X1 [K04497]
- 117676249: transducin-like enhancer protein 3 isoform X1 [K04497]
- EP300 (117655439): histone acetyltransferase p300 isoform X2 [K04498; EC 2.3.1.48]
- CREBBP (117679430): CREB-binding protein isoform X1 [K04498; EC 2.3.1.48]
- PSEN1 (117665613): presenilin 1 [K04505; EC 3.4.23.-]
- PSEN2 (117671777): presenilin 2 [K04522; EC 3.4.23.-]
- ITCH (117663675): E3 ubiquitin-protein ligase Itchy homolog [K05632; EC 2.3.2.26]
- RFNG (117663058): beta-1,3-N-acetylglucosaminyltransferase radical fringe isoform X1 [K05948; EC 2.4.1.222]
- LFNG (117677573): LOW QUALITY PROTEIN: beta-1,3-N-acetylglucosaminyltransferase lunatic fringe [K05948; EC 2.4.1.222]
- DLL4 (117665672): delta [K06051]
- DLL1 (117672033): delta [K06051]
- DLL3 (117677763): delta [K06051]
- JAG1 (117674385): jagged-1 [K06052]
- RBPJ (117662066): recombining binding protein suppressor of hairless isoform X1 [K06053]
- RBPJL (117663548): recombining binding protein suppressor of hairless-like protein [K06053]
- HES4 (117659026): transcription factor HES-4 [K06054]
- HES1 (117669834): transcription factor HES-1 isoform X1 [K06054]
- PTCRA (117671587): pre T-cell antigen receptor alpha [K06056]
- NUMB (117665615): protein numb homolog isoform X1 [K06057]
- NUMBL (117677824): numb-like protein isoform X1 [K06057]
- DTX1 (117659640): E3 ubiquitin-protein ligase DTX1 [K06058; EC 2.3.2.27]
- DTX3 (117666510): probable E3 ubiquitin-protein ligase DTX3 isoform X1 [K06058; EC 2.3.2.27]
- DTX4 (117667099): E3 ubiquitin-protein ligase DTX4 [K06058; EC 2.3.2.27]
- DTX2 (117667505): probable E3 ubiquitin-protein ligase DTX2 isoform X1 [K06058; EC 2.3.2.27]
- DTX3L (117669147): E3 ubiquitin-protein ligase DTX3L [K06058; EC 2.3.2.27]
- ADAM17 (117674213): disintegrin and metalloproteinase domain-containing protein 17 [K06059; EC 3.4.24.86]
- MAML3 (117654634): mastermind [K06061]
- MAML1 (117655387): mastermind [K06061]
- MAML2 (117660698): mastermind [K06061]
- KAT2B (117655129): histone acetyltransferase KAT2B isoform X3 [K06062; EC 2.3.1.48]
- KAT2A (117665014): histone acetyltransferase KAT2A [K06062; EC 2.3.1.48]
- SNW1 (117665871): SNW domain-containing protein 1 [K06063]
- NCOR2 (117677887): nuclear receptor co-repressor 2 [K06065]
- CIRSR (117671646): CBF1 interacting corepressor [K06066]
- HDAC2 (117660873): histone deacetylase 2 [K06067; EC 3.5.1.98]
- HDAC1 (117663290): histone deacetylase 1 isoform X2 [K06067; EC 3.5.1.98]
- PSENEN (117669249): presenilin enhancer 2 [K06170]
- NCSTN (117670848): nicastrin [K06171]
- APH1A (117670071): gamma-secretase subunit APH-1 [K06172]
- 117679714: gamma-secretase subunit APH-1 [K06172]
- HEY2 (117666244): hairy\/enhancer-of-split related with YRPW motif protein 2 [K09091]
- HEY1 (117672912): hairy\/enhancer-of-split related with YRPW motif protein 1 [K09091]
- NOTCH3 (117659530): Notch 3 [K20995]
- NOTCH4 (117667874): Notch 4 [K20996]
- JAG2 (117666057): jagged-2 [K21635]
- ATXN1L (117671078): ataxin-1 [K23616]
- ATXN1 (117672505): ataxin-1 [K23616]
- SPEN (117654721): Msx2-interacting protein [K25100]
- NRARP (117676642): Notch-regulated ankyrin repeat-containing protein [K26480]
